Pentose phosphate pathway in Pedobacter steynii DX4
Subsystem of EMBL GEMs Pedobacter steynii DX4, a genome-scale metabolic model of Pedobacter steynii DX4. It holds 12 reactions and 14 genes.
The model file names no subsystems; reactions are grouped by the subsystem or pathway that their identifiers have in BiGG, VMH, KEGG or MetaCyc, so a group may be only a fragment of its pathway.

1. 2-dehydro-3-deoxy-phosphogluconate aldolase (EDA), EC 4.1.2.55
   2-Dehydro-3-deoxy-D-gluconate 6-phosphate → Glyceraldehyde 3-phosphate + Pyruvate  (cytosol)
   Genes: WP_069381419.1

2. Transaldolase (TALA), EC 2.2.1.2
   Glyceraldehyde 3-phosphate + Sedoheptulose 7-phosphate ⇌ D-Erythrose 4-phosphate + D-Fructose 6-phosphate  (cytosol)
   Genes: WP_069381599.1

3. Sedoheptulose 1,7-bisphosphate D-glyceraldehyde-3-phosphate-lyase (FBA3), EC 4.1.2.13
   Sedoheptulose 1,7-bisphosphate ⇌ Dihydroxyacetone phosphate + D-Erythrose 4-phosphate  (cytosol)
   Genes: WP_069377817.1

4. Transketolase (TKT2), EC 2.2.1.1
   D-Erythrose 4-phosphate + D-Xylulose 5-phosphate ⇌ D-Fructose 6-phosphate + Glyceraldehyde 3-phosphate  (cytosol)
   Genes: WP_069379827.1 and WP_069379828.1

5. Transketolase (TKT1), EC 2.2.1.1
   Alpha-D-Ribose 5-phosphate + D-Xylulose 5-phosphate ⇌ Glyceraldehyde 3-phosphate + Sedoheptulose 7-phosphate  (cytosol)
   Genes: WP_069379827.1 and WP_069379828.1

6. Phosphofructokinase (s7p) (PFK_3), EC 2.7.1.11
   ATP + Sedoheptulose 7-phosphate → ADP + H+ + Sedoheptulose 1,7-bisphosphate  (cytosol)
   Genes: WP_069379213.1

7. Glucose 6-phosphate dehydrogenase (G6PDH2r), EC 1.1.1.49
   D-Glucose 6-phosphate + Nicotinamide adenine dinucleotide phosphate ⇌ 6-phospho-D-glucono-1,5-lactone + H+ + Nicotinamide adenine dinucleotide phosphate - reduced  (cytosol)
   Genes: WP_069377482.1

8. 6-phosphogluconolactonase (PGL), EC 3.1.1.31
   6-phospho-D-glucono-1,5-lactone + H2O → 6-Phospho-D-gluconate + H+  (cytosol)
   Genes: WP_069377483.1 or WP_069379563.1

9. Phosphogluconate dehydrogenase (GND), EC 1.1.1.44
   6-Phospho-D-gluconate + Nicotinamide adenine dinucleotide phosphate → CO2 + Nicotinamide adenine dinucleotide phosphate - reduced + D-Ribulose 5-phosphate  (cytosol)
   Genes: WP_069377481.1

10. Ribulose 5-phosphate 3-epimerase (RPE), EC 5.1.3.1
   D-Ribulose 5-phosphate ⇌ D-Xylulose 5-phosphate  (cytosol)
   Genes: WP_069382084.1

11. Ribose-5-phosphate isomerase (RPI), EC 5.3.1.6
   Alpha-D-Ribose 5-phosphate ⇌ D-Ribulose 5-phosphate  (cytosol)
   Genes: WP_069378666.1 or WP_069380808.1 or WP_069381572.1

12. Glucose 6 phosphate isomerase (G6PI), EC 5.3.1.9
   D-Glucose 6-phosphate ⇌ Beta D glucose 6 phosphate  (cytosol)

Genes: WP_069381419.1, WP_069377817.1, WP_069377482.1, WP_069377481.1, WP_069379213.1, WP_069377483.1, WP_069379563.1, WP_069382084.1, WP_069378666.1, WP_069380808.1, WP_069381572.1, WP_069381599.1, WP_069379827.1, WP_069379828.1